L-lysine biosynthesis via DAP pathway in Neisseria arctica

Class: Amino-acid biosynthesis. Proteins placed by automatic annotation (unreviewed entries).

Sub-pathway: (S)-tetrahydrodipicolinate from L-aspartate
Step 1 of 4: aspartate kinase (EC 2.7.2.4). Genes: PL75_08175 (A0A0J0YQU5)
  L-aspartate + ATP = 4-phospho-L-aspartate + ADP [RHEA:23776]
Step 2 of 4: aspartate-semialdehyde dehydrogenase (EC 1.2.1.11). Genes: asd (PL75_05570, A0A0J0YS61)
  L-aspartate 4-semialdehyde + phosphate + NADP(+) = 4-phospho-L-aspartate + NADPH + H(+) [RHEA:24284]
Step 3 of 4: 4-hydroxy-tetrahydrodipicolinate synthase (EC 4.3.3.7). Genes: dapA (PL75_02840, A0A0J0YTR5)
  L-aspartate 4-semialdehyde + pyruvate = (2S,4S)-4-hydroxy-2,3,4,5-tetrahydrodipicolinate + H2O + H(+) [RHEA:34171]
Step 4 of 4: 4-hydroxy-tetrahydrodipicolinate reductase (EC 1.17.1.8). Genes: dapB (PL75_09680, A0A0J0YPR6)
  (S)-2,3,4,5-tetrahydrodipicolinate + NADP(+) + H2O = (2S,4S)-4-hydroxy-2,3,4,5-tetrahydrodipicolinate + NADPH + H(+) [RHEA:35331]
  (S)-2,3,4,5-tetrahydrodipicolinate + NAD(+) + H2O = (2S,4S)-4-hydroxy-2,3,4,5-tetrahydrodipicolinate + NADH + H(+) [RHEA:35323]

Sub-pathway: LL-2,6-diaminopimelate from (S)-tetrahydrodipicolinate (succinylase route)
Step 1 of 3: 2,3,4,5-tetrahydropyridine-2,6-dicarboxylate N-succinyltransferase (EC 2.3.1.117). Genes: dapD (PL75_09660, A0A0J0YPS1)
  (S)-2,3,4,5-tetrahydrodipicolinate + succinyl-CoA + H2O = (S)-2-succinylamino-6-oxoheptanedioate + CoA [RHEA:17325]
Step 3 of 3: succinyl-diaminopimelate desuccinylase (EC 3.5.1.18). Genes: dapE (PL75_02425, A0A0J0YTL3)
  N-succinyl-(2S,6S)-2,6-diaminopimelate + H2O = (2S,6S)-2,6-diaminopimelate + succinate [RHEA:22608]

Sub-pathway: DL-2,6-diaminopimelate from LL-2,6-diaminopimelate
Step 1 of 1: diaminopimelate epimerase (EC 5.1.1.7). Genes: dapF (PL75_02270, A0A0J0YTI5)
  (2S,6S)-2,6-diaminopimelate = meso-2,6-diaminopimelate [RHEA:15393]

Sub-pathway: L-lysine from DL-2,6-diaminopimelate
Step 1 of 1: diaminopimelate decarboxylase (EC 4.1.1.20). Genes: lysA (PL75_08990, A0A0J1C1Z9)
  meso-2,6-diaminopimelate + H(+) = L-lysine + CO2 [RHEA:15101]
